Organism: Jeotgalicoccus meleagridis. Proteins placed by automatic annotation (unreviewed entries).

Sub-pathway: NH(3) and pyruvate from L-alanine
Step 1 of 1: alanine dehydrogenase (EC 1.4.1.1). Genes: ald2 (JEODO184_01041, A0A6V7RI21)
  L-alanine + NAD(+) + H2O = pyruvate + NH4(+) + NADH + H(+) [RHEA:18405]

Pathway: L-alanine degradation via dehydrogenase pathway (amino-acid degradation) in Jeotgalicoccus meleagridis.
